Organism: Shewanella halifaxensis HAW-EB4. Proteins placed by automatic annotation (unreviewed entries).

Sub-pathway: N(1)-(5-phospho-D-ribosyl)glycinamide from 5-phospho-alpha-D-ribose 1-diphosphate
Step 1 of 2: amidophosphoribosyltransferase (EC 2.4.2.14). Genes: purF (Shal_2637, B0TKZ0)
  5-phospho-beta-D-ribosylamine + L-glutamate + diphosphate = 5-phospho-alpha-D-ribose 1-diphosphate + L-glutamine + H2O [RHEA:14905]
Step 2 of 2: phosphoribosylamine--glycine ligase (EC 6.3.4.13). Genes: purD (Shal_0487, B0TR90)
  5-phospho-beta-D-ribosylamine + glycine + ATP = N(1)-(5-phospho-beta-D-ribosyl)glycinamide + ADP + phosphate + H(+) [RHEA:17453]

Sub-pathway: N(2)-formyl-N(1)-(5-phospho-D-ribosyl)glycinamide from N(1)-(5-phospho-D-ribosyl)glycinamide (10-formyl THF route)
Step 1 of 1: phosphoribosylglycinamide formyltransferase 1 (EC 2.1.2.2). Genes: purN (Shal_1679, B0TPW6)
  N(1)-(5-phospho-beta-D-ribosyl)glycinamide + (6R)-10-formyltetrahydrofolate = N(2)-formyl-N(1)-(5-phospho-beta-D-ribosyl)glycinamide + (6S)-5,6,7,8-tetrahydrofolate + H(+) [RHEA:15053]

Sub-pathway: N(2)-formyl-N(1)-(5-phospho-D-ribosyl)glycinamide from N(1)-(5-phospho-D-ribosyl)glycinamide (formate route)
Step 1 of 1: phosphoribosylglycinamide formyltransferase 2 (EC 6.3.1.21). Genes: purT (Shal_0924, B0TV61)
  N(1)-(5-phospho-beta-D-ribosyl)glycinamide + formate + ATP = N(2)-formyl-N(1)-(5-phospho-beta-D-ribosyl)glycinamide + ADP + phosphate + H(+) [RHEA:24829]

Sub-pathway: 5-amino-1-(5-phospho-D-ribosyl)imidazole from N(2)-formyl-N(1)-(5-phospho-D-ribosyl)glycinamide
Step 1 of 2: phosphoribosylformylglycinamidine synthase (EC 6.3.5.3). Genes: purL (Shal_1380, B0TLJ7)
  N(2)-formyl-N(1)-(5-phospho-beta-D-ribosyl)glycinamide + L-glutamine + ATP + H2O = 2-formamido-N(1)-(5-O-phospho-beta-D-ribosyl)acetamidine + L-glutamate + ADP + phosphate + H(+) [RHEA:17129]

Sub-pathway: 5-amino-1-(5-phospho-D-ribosyl)imidazole-4-carboxylate from 5-amino-1-(5-phospho-D-ribosyl)imidazole (N5-CAIR route)
Step 2 of 2: 5-(carboxyamino)imidazole ribonucleotide mutase (EC 5.4.99.18). Genes: purE (Shal_1245, B0TK27)
  5-carboxyamino-1-(5-phospho-D-ribosyl)imidazole + H(+) = 5-amino-1-(5-phospho-D-ribosyl)imidazole-4-carboxylate [RHEA:13193]

Sub-pathway: 5-amino-1-(5-phospho-D-ribosyl)imidazole-4-carboxamide from 5-amino-1-(5-phospho-D-ribosyl)imidazole-4-carboxylate
Step 2 of 2: adenylosuccinate lyase (EC 4.3.2.2). Genes: Shal_1713 (B0TQ00)
  N(6)-(1,2-dicarboxyethyl)-AMP = fumarate + AMP [RHEA:16853]
  (2S)-2-[5-amino-1-(5-phospho-beta-D-ribosyl)imidazole-4-carboxamido]succinate = 5-amino-1-(5-phospho-beta-D-ribosyl)imidazole-4-carboxamide + fumarate [RHEA:23920]

Sub-pathway: formate from 10-formyl-5,6,7,8-tetrahydrofolate
Step 1 of 1: formyltetrahydrofolate deformylase (EC 3.5.1.10). Genes: purU (Shal_2986, B0TP88)
  (6R)-10-formyltetrahydrofolate + H2O = (6S)-5,6,7,8-tetrahydrofolate + formate + H(+) [RHEA:19833]

Pathway: IMP biosynthesis via de novo pathway (purine metabolism) in Shewanella halifaxensis HAW-EB4.
